Glycerol degradation via glycerol kinase pathway in Ancylomarina longa

Class: Polyol metabolism. Proteins placed by automatic annotation (unreviewed entries).

Sub-pathway: sn-glycerol 3-phosphate from glycerol
Step 1 of 1: glycerol kinase (EC 2.7.1.30). Genes: glpK (DLK05_05090, A0A434AXG9), glpK (DLK05_05115, A0A434AXQ1)
  glycerol + ATP = sn-glycerol 3-phosphate + ADP + H(+) [RHEA:21644]
